(R)-pantothenate biosynthesis in Halalkalibacter wakoensis JCM 9140

Class: Cofactor biosynthesis. Proteins placed by automatic annotation (unreviewed entries).

Sub-pathway: (R)-pantoate from 3-methyl-2-oxobutanoate
Step 1 of 2: 3-methyl-2-oxobutanoate hydroxymethyltransferase (EC 2.1.2.11). Genes: panB (JCM9140_1017, W4PZ81)
  (6R)-5,10-methylene-5,6,7,8-tetrahydrofolate + 3-methyl-2-oxobutanoate + H2O = 2-dehydropantoate + (6S)-5,6,7,8-tetrahydrofolate [RHEA:11824]
Step 2 of 2: 2-dehydropantoate 2-reductase (EC 1.1.1.169). Genes: JCM9140_47 (W4PXD6), JCM9140_1112 (W4PZL9), JCM9140_3304 (W4Q640)
  (R)-pantoate + NADP(+) = 2-dehydropantoate + NADPH + H(+) [RHEA:16233]

Sub-pathway: beta-alanine from L-aspartate
Step 1 of 1: aspartate 1-decarboxylase (EC 4.1.1.11). Genes: panD (JCM9140_1015, W4PZE3)
  L-aspartate + H(+) = beta-alanine + CO2 [RHEA:19497]

Sub-pathway: (R)-pantothenate from (R)-pantoate and beta-alanine
Step 1 of 1: pantoate--beta-alanine ligase (AMP-forming) (EC 6.3.2.1). Genes: panC (JCM9140_1016, W4PYZ2)
  (R)-pantoate + beta-alanine + ATP = (R)-pantothenate + AMP + diphosphate + H(+) [RHEA:10912]
